# IL34
Organism: Canis lupus familiaris

Receptors in cell-cell communication lists:
CSF1R: listed by ConnectomeDB2025; inferred from the human pair; PMID 18467591
PTPRZ1: listed by ConnectomeDB2025; inferred from the human pair; PMID 23744080